Arginine and proline metabolism - Nocardioides aquaticus
KEGG pathway naqu00330
Organism: Nocardioides aquaticus (Prokaryotes > Bacteria > Actinomycetota > Nocardioides)
Derived from the reference map by orthology, which does not show that the pathway is active here.
Class: Metabolism > Amino acid metabolism

[Proline metabolism (module M00972, complete in this genome)]
1. L-Ornithine <=> L-Glutamate 5-semialdehyde. L-Ornithine + 2-Oxoglutarate <=> L-Glutamate 5-semialdehyde + L-Glutamate (R00667, EC 2.6.1.13). Catalysed by ornithine--oxo-acid transaminase: rocD (ENKNEFLB_03827).
2. L-Glutamate 5-semialdehyde <=> (S)-1-Pyrroline-5-carboxylate. L-Glutamate 5-semialdehyde <=> (S)-1-Pyrroline-5-carboxylate + H2O (R03314). Non-enzymatic.
3. (S)-1-Pyrroline-5-carboxylate <=> L-Proline. L-Proline + NAD+ <=> (S)-1-Pyrroline-5-carboxylate + NADH + H+ (R01248, EC 1.5.1.2). Catalysed by pyrroline-5-carboxylate reductase: proC_3 (ENKNEFLB_04173). Alternatively: L-Proline + NADP+ <=> (S)-1-Pyrroline-5-carboxylate + NADPH + H+ (R01251, EC 1.5.1.2). Catalysed by pyrroline-5-carboxylate reductase: proC_3.
4. L-Proline => (S)-1-Pyrroline-5-carboxylate. L-Proline + Quinone <=> (S)-1-Pyrroline-5-carboxylate + Hydroquinone (R01253, EC 1.5.5.2). Catalysed by proline dehydrogenase: putB (ENKNEFLB_04174).

[Proline biosynthesis, glutamate => proline (module M00015, complete in this genome)]
1. L-Glutamate => L-Glutamyl 5-phosphate. ATP + L-Glutamate <=> ADP + L-Glutamyl 5-phosphate (R00239, EC 2.7.2.11). Catalysed by glutamate 5-kinase: proB (ENKNEFLB_03353).
2. L-Glutamyl 5-phosphate => L-Glutamate 5-semialdehyde. L-Glutamate 5-semialdehyde + Orthophosphate + NADP+ <=> L-Glutamyl 5-phosphate + NADPH + H+ (R03313, EC 1.2.1.41). Catalysed by glutamate-5-semialdehyde dehydrogenase: proA (ENKNEFLB_01918).
3. L-Glutamate 5-semialdehyde <=> (S)-1-Pyrroline-5-carboxylate. L-Glutamate 5-semialdehyde <=> (S)-1-Pyrroline-5-carboxylate + H2O (R03314). Non-enzymatic.
4. (S)-1-Pyrroline-5-carboxylate <=> L-Proline. Reaction R01251 (proC_3), as in step 3 of module M00972.

[Further reactions]
* L-Arginine => Agmatine. L-Arginine <=> Agmatine + CO2 (R00566, EC 4.1.1.19). Catalysed by arginine decarboxylase: pdaD (ENKNEFLB_03993).
* N4-Acetylaminobutanal => 4-Acetamidobutanoate. N4-Acetylaminobutanal + NAD+ + H2O <=> 4-Acetamidobutanoate + NADH + H+ (R05050, EC 1.2.1.3). Catalysed by aldehyde dehydrogenase (NAD+): aldA (ENKNEFLB_01215).
* L-Glutamate 5-semialdehyde => L-Glutamate. L-Glutamate 5-semialdehyde + NADP+ + H2O <=> L-Glutamate + NADPH + H+ (R13148, EC 1.2.1.88). Catalysed by 1-pyrroline-5-carboxylate dehydrogenase: rocA1 (ENKNEFLB_03636).
* L-Arginine => L-Ornithine. L-Arginine + 2 H2O <=> L-Ornithine + CO2 + 2 Ammonia (R13308, EC 3.5.3.27). Catalysed by arginine dihydrolase: ENKNEFLB_04316.
* 4-Guanidinobutanamide => 4-Guanidinobutanoate. 4-Guanidinobutanamide + H2O <=> 4-Guanidinobutanoate + Ammonia (R03180, EC 3.5.1.4). Catalysed by amidase: nylA_1 (ENKNEFLB_01312), nylA_2 (ENKNEFLB_03788).
* 4-Aminobutyraldehyde => 4-Aminobutanoate. 4-Aminobutyraldehyde + NADP+ + H2O <=> 4-Aminobutanoate + NADPH + H+ (R01986, EC 1.2.1.3). Catalysed by aldehyde dehydrogenase (NAD+): aldA.
* 4-Aminobutyraldehyde => 4-Aminobutanoate. 4-Aminobutyraldehyde + NAD+ + H2O <=> 4-Aminobutanoate + NADH + H+ (R02549, EC 1.2.1.3). Catalysed by aldehyde dehydrogenase (NAD+): aldA.
* L-Glutamate 5-semialdehyde => L-Glutamate. L-Glutamate 5-semialdehyde + NAD+ + H2O <=> L-Glutamate + NADH + H+ (R00245, EC 1.2.1.88). Catalysed by 1-pyrroline-5-carboxylate dehydrogenase: rocA1.
* (S)-1-Pyrroline-5-carboxylate => L-Glutamate. (S)-1-Pyrroline-5-carboxylate + NAD+ + 2 H2O <=> L-Glutamate + NADH + H+ (R00707, EC 1.2.1.88). Catalysed by 1-pyrroline-5-carboxylate dehydrogenase: rocA1.
* L-1-Pyrroline-3-hydroxy-5-carboxylate => Hydroxyproline. Hydroxyproline + NAD+ <=> L-1-Pyrroline-3-hydroxy-5-carboxylate + NADH + H+ (R03291, EC 1.5.1.2). Catalysed by pyrroline-5-carboxylate reductase: proC_3.
* L-1-Pyrroline-3-hydroxy-5-carboxylate => Hydroxyproline. Hydroxyproline + NADP+ <=> L-1-Pyrroline-3-hydroxy-5-carboxylate + NADPH + H+ (R03293, EC 1.5.1.2). Catalysed by pyrroline-5-carboxylate reductase: proC_3.
* L-4-Hydroxyglutamate semialdehyde => L-erythro-4-Hydroxyglutamate. L-erythro-4-Hydroxyglutamate + NADH + H+ <=> L-4-Hydroxyglutamate semialdehyde + NAD+ + H2O (R05051, EC 1.2.1.88). Catalysed by 1-pyrroline-5-carboxylate dehydrogenase: rocA1.
* L-erythro-4-Hydroxyglutamate => (4R)-4-Hydroxy-2-oxoglutarate. L-erythro-4-Hydroxyglutamate + 2-Oxoglutarate <=> (4R)-4-Hydroxy-2-oxoglutarate + L-Glutamate (R05052, EC 2.6.1.1). Catalysed by aspartate aminotransferase: ENKNEFLB_04081.
* L-1-Pyrroline-3-hydroxy-5-carboxylate => L-erythro-4-Hydroxyglutamate. L-1-Pyrroline-3-hydroxy-5-carboxylate + NAD+ + 2 H2O <=> L-erythro-4-Hydroxyglutamate + NADH + H+ (R04444, EC 1.2.1.88). Catalysed by 1-pyrroline-5-carboxylate dehydrogenase: rocA1.
* L-1-Pyrroline-3-hydroxy-5-carboxylate => L-erythro-4-Hydroxyglutamate. L-1-Pyrroline-3-hydroxy-5-carboxylate + NADP+ + 2 H2O <=> L-erythro-4-Hydroxyglutamate + NADPH + H+ (R04445, EC 1.2.1.88). Catalysed by 1-pyrroline-5-carboxylate dehydrogenase: rocA1.
* D-Proline => 1-Pyrroline-2-carboxylate. D-Proline + Oxygen <=> 1-Pyrroline-2-carboxylate + Hydrogen peroxide (R02894, EC 1.4.3.3). Catalysed by D-amino-acid oxidase: aao (ENKNEFLB_01867).

[Modules complete in this genome]
* Proline biosynthesis, glutamate => proline (M00015)
* Proline degradation, proline => glutamate (M00970)
* Proline metabolism (M00972)
